L-proline biosynthesis in Pandoraea pneumonica

Class: Amino-acid biosynthesis. Proteins placed by automatic annotation (unreviewed entries).

Sub-pathway: L-glutamate 5-semialdehyde from L-glutamate
Step 1 of 2: glutamate 5-kinase (EC 2.7.2.11). Genes: proB (PPN31114_03853, A0A5E4XFA8)
  L-glutamate + ATP = L-glutamyl 5-phosphate + ADP [RHEA:14877]
Step 2 of 2: glutamate-5-semialdehyde dehydrogenase (EC 1.2.1.41). Genes: proA (PPN31114_03797, A0A5E4XBX5)
  L-glutamate 5-semialdehyde + phosphate + NADP(+) = L-glutamyl 5-phosphate + NADPH + H(+) [RHEA:19541]

Sub-pathway: L-proline from L-glutamate 5-semialdehyde
Step 1 of 1: pyrroline-5-carboxylate reductase (EC 1.5.1.2). Genes: proC (PPN31114_03425, A0A5E4WQ28)
  L-proline + NADP(+) = (S)-1-pyrroline-5-carboxylate + NADPH + 2 H(+) [RHEA:14109]
  L-proline + NAD(+) = (S)-1-pyrroline-5-carboxylate + NADH + 2 H(+) [RHEA:14105]

Not placed at a step:
Other members. Genes: rocD2 (PPN31114_03189, A0A5E4WE76)
